EMBL GEMs Cobetia marina JCM 21022: Pyrimidine catabolism
Organism: Cobetia marina JCM 21022
3 reactions and 2 genes.
The model file names no subsystems; reactions are grouped by the subsystem or pathway that their identifiers have in BiGG, VMH, KEGG or MetaCyc, so a group may be only a fragment of its pathway.

- 5,6-dihydrouracil + H2O -> H+ + N-Carbamoyl-beta-alanine in the cytosol. Dihydropyrimidinase (5,6-dihydrouracil) (EC 3.5.2.2), no gene assigned.
- 2 H+ + H2O + N-Carbamoyl-beta-alanine -> Beta-Alanine + CO2 + Ammonium in the cytosol. B-ureidopropionase (EC 3.5.1.6), encoded by WP_084209741.1.
- 5,6-dihydrouracil + Nicotinamide adenine dinucleotide phosphate <-> H+ + Nicotinamide adenine dinucleotide phosphate - reduced + Uracil in the cytosol. Dihydrouracil dehydrogenase (NADP) (EC 1.3.1.2), encoded by preA.